A KEGG organism pathway
Organism: Altererythrobacter epoxidivorans (Prokaryotes > Bacteria > Alphaproteobacteria > Altererythrobacter)
The steps and any description are KEGG's general ones. This genome's genes are matched to them by orthology.

Genes
* AMC99_00230: Endonuclease III [K10773; EC 3.2.2.-, 4.2.99.18]
* AMC99_02300: Endonuclease III [K10773; EC 3.2.2.-, 4.2.99.18]
* AMC99_02301: Endonuclease III [K10773; EC 3.2.2.-, 4.2.99.18]
* AMC99_02383: Uracil-DNA glycosylase, family 1 [K03648; EC 3.2.2.27]
* AMC99_01626: A/G-specific adenine glycosylase [K03575; EC 3.2.2.31]
* AMC99_00240: Formamidopyrimidine-DNA glycosylase [K10563; EC 3.2.2.23, 4.2.99.18]
* AMC99_01879: DNA-3-methyladenine glycosylase II [K01247; EC 3.2.2.21]
* AMC99_01017: Domain often clustered or fused with uracil-DNA glycosylase [K21929; EC 3.2.2.27]
* AMC99_01314: Uracil-DNA glycosylase [K21929; EC 3.2.2.27]
* AMC99_02349: Exodeoxyribonuclease III [K01142; EC 3.1.11.2]
* AMC99_02531: Exodeoxyribonuclease III [K01142; EC 3.1.11.2]
* AMC99_02788: DNA polymerase I [K02335; EC 2.7.7.7]
* AMC99_01031: Single-stranded-DNA-specific exonuclease RecJ [K07462; EC 3.1.-.-]
* AMC99_01361: DNA ligase [K01972; EC 6.5.1.2]

This pathway is Base excision repair - Altererythrobacter epoxidivorans.
KEGG pathway aep03410
Class: Genetic Information Processing > Replication and repair
